Propanoate metabolism in Methylocystis hirsuta
Subsystem of Methylocystis_hirsuta (SergioBordel/ModelsMethanotrophs), a genome-scale metabolic model of Methylocystis hirsuta. It holds 5 reactions and 3 genes.
The model file names no subsystems; reactions are grouped by the subsystem or pathway that their identifiers have in BiGG, VMH, KEGG or MetaCyc, so a group may be only a fragment of its pathway.

1. 3 oxopropanoate NADP plus oxidoreductase CoA malonylating (rxn00532_c0), EC 1.2.1.-, 1.2.1.18, 1.2.1.75
   NADP + CoA + 3-Oxopropanoate <-> NADPH + H+ + Malonyl-CoA  (cytosol_0)
   Genes: 369798.4.peg.1687

2. ATP propanoate phosphotransferase (rxn00985_c0), EC 2.7.2.1, 2.7.2.15
   ATP + Propionate <-> ADP + Propionyl phosphate  (cytosol_0)
   Genes: 369798.4.peg.2738

3. propanoyl CoA phosphate propanoyltransferase (rxn00670_c0), EC 2.3.1.-, 2.3.1.222, 2.3.1.8
   Phosphate + Propionyl-CoA <-> CoA + Propionyl phosphate  (cytosol_0)

4. Malonyl CoA pyruvate carboxytransferase (rxn00258_c0), EC 2.1.3.1
   Acetyl-CoA + Oxaloacetate -> Pyruvate + Malonyl-CoA  (cytosol_0)
   Genes: 369798.4.peg.2665

5. (S)-2-Methyl-3-oxopropanoyl-CoA:pyruvate carboxyltransferase (rxn00678_c0), EC 2.1.3.1
   Pyruvate + D-methylmalonyl-CoA <-> Oxaloacetate + Propionyl-CoA  (cytosol_0)
   Genes: 369798.4.peg.2665